One subsystem of KBase model GCF_000317475.1, a genome-scale metabolic model of Phormidium nigroviride PCC 7112: 9 reactions and 25 genes.
The model file names no subsystems; reactions are grouped by the subsystem or pathway that their identifiers have in BiGG, VMH, KEGG or MetaCyc, so a group may be only a fragment of its pathway.

reaction | equation | compartment | EC | gene rule | PMID
nitrite transport in via proton symport, reversible | H+ [extracellular space] + Nitrite [extracellular space] <=> H+ [cytosol] + Nitrite [cytosol] | several | - | OSC7112_RS03660 | -
Cadmium-translocating P-type ATPase | H2O [cytosol] + ATP [cytosol] + Cd2+ [cytosol] => ADP [cytosol] + Phosphate [cytosol] + H+ [cytosol] + Cd2+ [extracellular space] | several | 3.6.3.3, 3.6.3.46, 3.A.3.-.- | OSC7112_RS13930 and OSC7112_RS19645 and OSC7112_RS05630 and OSC7112_RS03510 | -
phosphate-transporting ATPase | H2O [cytosol] + ATP [cytosol] + Phosphate [extracellular space] <=> ADP [cytosol] + 2 Phosphate [cytosol] + H+ [cytosol] | several | 3.6.3.27, 3.A.1.7.-, 7.3.2.1 | OSC7112_RS15650 and OSC7112_RS14960 and OSC7112_RS15655 and OSC7112_RS14955 and OSC7112_RS14975 and OSC7112_RS14965 and OSC7112_RS31090 and OSC7112_RS15665 and OSC7112_RS15660 | -
zinc transport via ABC system | H2O [cytosol] + ATP [cytosol] + Zn2+ [extracellular space] => ADP [cytosol] + Phosphate [cytosol] + Zn2+ [cytosol] + H+ [cytosol] | several | 3.A.1.15.-, 7.2.2.s | OSC7112_RS17615 and OSC7112_RS20320 | -
K(+)-importing ATPase | H2O [cytosol] + ATP [cytosol] + K+ [extracellular space] => ADP [cytosol] + Phosphate [cytosol] + H+ [cytosol] + K+ [cytosol] | several | 3.6.3.10, 3.6.3.12, 7.2.2.d | OSC7112_RS10610 or OSC7112_RS10605 or OSC7112_RS10620 | -
sulfate-transporting ATPase | H2O [cytosol] + ATP [cytosol] + Sulfate [extracellular space] => ADP [cytosol] + Phosphate [cytosol] + Sulfate [cytosol] + H+ [cytosol] | several | 3.6.3.25 | OSC7112_RS14250 or (OSC7112_RS01240 and OSC7112_RS01235 and OSC7112_RS23185 and OSC7112_RS01230 and OSC7112_RS23560) | -
ATP phosphohydrolase (ferric-ion-transporting) | H2O [cytosol] + ATP [cytosol] + fe3 [extracellular space] => ADP [cytosol] + Phosphate [cytosol] + H+ [cytosol] + fe3 [cytosol] | several | 3.6.3.30, 7.2.2.e | - | -
Mercury (Hg+2) ABC transporter | H2O [cytosol] + ATP [cytosol] + Hg2+ [cytosol] => ADP [cytosol] + Phosphate [cytosol] + H+ [cytosol] + Hg2+ [extracellular space] | several | - | OSC7112_RS13930 and OSC7112_RS19645 and OSC7112_RS05630 and OSC7112_RS03510 | -
thiosulfate transport via ABC system | H2O [cytosol] + ATP [cytosol] + H2S2O3 [extracellular space] => ADP [cytosol] + Phosphate [cytosol] + H+ [cytosol] + H2S2O3 [cytosol] | several | 3.6.3.25, 7.3.2.d | OSC7112_RS01240 or (OSC7112_RS23185 and OSC7112_RS23560) | -

Subsystem: Inorganic Ion Transport and Metabolism